# Protein modification > lipidation > glycophosphatidylinositol (GPI) anchor addition > GPI pre-assembly > phosphodiesterase (PIG-O)

Organism: Trifolium pratense
Source: MapMan bin assignment (PLAZA 5.0)

Genes assigned to this bin (2):
- TPR.G12666
- TPR.G34395

Identifier: 18.3.4.1.8
Parent bin: Protein modification > lipidation > glycophosphatidylinositol (GPI) anchor addition > GPI pre-assembly
